Organism: Tepidiphilus thermophilus. Proteins placed by automatic annotation (unreviewed entries).

Sub-pathway: spermidine from putrescine
Step 1 of 1: spermidine synthase (EC 2.5.1.16). Genes: speE (Ga0061068_103101, A0A0K6IT97)
  S-adenosyl 3-(methylsulfanyl)propylamine + putrescine = S-methyl-5'-thioadenosine + spermidine + H(+) [RHEA:12721]

Pathway: spermidine biosynthesis (amine and polyamine biosynthesis) in Tepidiphilus thermophilus.
